Organism: Ceratophyllum demersum
Source: MapMan bin assignment (PLAZA 5.0)

Phytoene synthase (3):
CDE02G1908, CDE02G2311, CDE04G1125

Phytoene desaturase (2):
CDE06G2307, CDE07G0903

Zeta-carotene isomerase (1):
CDE09G0731

Zeta-carotene desaturase (2):
CDE02G0904, CDE10G0593

Lycopene epsilon cyclase (1):
CDE05G1519

Lycopene beta cyclase (2):
CDE02G0095, CDE10G0702

Isomerase (1):
CDE06G1404

MapMan bin: Secondary metabolism > terpenoids > carotenoid biosynthesis > carotenes
Identifier: 9.1.6.1
Parent bin: Secondary metabolism > terpenoids > carotenoid biosynthesis
Child terms with annotated genes: Secondary metabolism > terpenoids > carotenoid biosynthesis > carotenes > phytoene synthase (PSY) (3); Secondary metabolism > terpenoids > carotenoid biosynthesis > carotenes > phytoene desaturase (PDS) (2); Secondary metabolism > terpenoids > carotenoid biosynthesis > carotenes > zeta-carotene isomerase (Z-ISO) (1); Secondary metabolism > terpenoids > carotenoid biosynthesis > carotenes > zeta-carotene desaturase (ZDS) (2); Secondary metabolism > terpenoids > carotenoid biosynthesis > carotenes > lycopene epsilon cyclase (LCY-e) (1); Secondary metabolism > terpenoids > carotenoid biosynthesis > carotenes > lycopene beta cyclase (LCY-b) (2); Secondary metabolism > terpenoids > carotenoid biosynthesis > carotenes > carotenoid isomerase (CrtISO) (1)
